NAD(+) biosynthesis in Rhizobacter terrae

Class: Cofactor biosynthesis. Proteins placed by automatic annotation (unreviewed entries).

Sub-pathway: iminoaspartate from L-aspartate (oxidase route)
Step 1 of 1: L-aspartate oxidase (EC 1.4.3.16). Genes: DZC73_15425 (A0A3N7HN63)
  L-aspartate + O2 = iminosuccinate + H2O2 [RHEA:25876]

Sub-pathway: nicotinate D-ribonucleotide from nicotinate
Step 1 of 1: nicotinate phosphoribosyltransferase (EC 6.3.4.21). Genes: pncB (DZC73_22825, A0A3N7JMK4)
  5-phospho-alpha-D-ribose 1-diphosphate + nicotinate + ATP + H2O = nicotinate beta-D-ribonucleotide + ADP + phosphate + diphosphate [RHEA:36163]

Sub-pathway: deamido-NAD(+) from nicotinate D-ribonucleotide
Step 1 of 1: nicotinate-nucleotide adenylyltransferase (EC 2.7.7.18). Genes: nadD (DZC73_01255, A0A3N7JY16)
  nicotinate beta-D-ribonucleotide + ATP + H(+) = deamido-NAD(+) + diphosphate [RHEA:22860]

Sub-pathway: NAD(+) from deamido-NAD(+) (L-Gln route)
Step 1 of 1: NAD(+) synthase (glutamine-hydrolyzing) (EC 6.3.5.1). Genes: nadE (DZC73_22830, A0A3N7HK78), nadE (DZC73_16080, A0A3N7HN81)
  deamido-NAD(+) + L-glutamine + ATP + H2O = L-glutamate + AMP + diphosphate + NAD(+) + H(+) [RHEA:24384]

Sub-pathway: quinolinate from L-kynurenine
Step 2 of 3: kynureninase (EC 3.7.1.3). Genes: kynU (DZC73_03065, A0A3N7HUU5)
  3-hydroxy-L-kynurenine + H2O = 3-hydroxyanthranilate + L-alanine + H(+) [RHEA:25143]
  L-kynurenine + H2O = anthranilate + L-alanine + H(+) [RHEA:16813]

Sub-pathway: quinolinate from iminoaspartate
Step 1 of 1: quinolinate synthase (EC 2.5.1.72). Genes: nadA (DZC73_15400, A0A3N7JXC1)
  iminosuccinate + dihydroxyacetone phosphate = quinolinate + phosphate + 2 H2O + H(+) [RHEA:25888]

Not placed at a step:
Other members. Genes: DZC73_15405 (A0A3N7HQT0)
